A KEGG organism pathway
Organism: Halobacillus salinarum (Prokaryotes > Bacteria > Bacilli > Halobacillus)
Genes are placed on KEGG's reference pathway by orthology. The organism may not use every step.
Only part of this genome's gene assignments is listed here.

[Reaction sequence 1 (genes listed for only part of it)]
1. L-Aspartate => Iminoaspartate. Reaction R00481 or R07410 or R07407.
2. Iminoaspartate => Quinolinate. Quinolinate + 2 H2O + Orthophosphate <=> Iminoaspartate + Glycerone phosphate (R04292, EC 2.5.1.72). Catalysed by quinolinate synthase: nadA (MUN89_03740).
3. Quinolinate => Nicotinate D-ribonucleotide. Nicotinate D-ribonucleotide + Diphosphate + CO2 <=> Quinolinate + 5-Phospho-alpha-D-ribose 1-diphosphate (R03348, EC 2.4.2.19). Catalysed by nicotinate-nucleotide pyrophosphorylase (carboxylating): nadC (MUN89_03745).
4. Nicotinate D-ribonucleotide <=> Deamino-NAD+. ATP + Nicotinate D-ribonucleotide <=> Diphosphate + Deamino-NAD+ (R03005, EC 2.7.7.18). Catalysed by nicotinate-nucleotide adenylyltransferase: MUN89_10615.
5. Deamino-NAD+ => NAD+. ATP + Deamino-NAD+ + Ammonia <=> AMP + Diphosphate + NAD+ (R00189, EC 6.3.1.5). Catalysed by NAD+ synthase: nadE (MUN89_10325), nadE (MUN89_12690).

[Further reactions]
Succinate semialdehyde => Succinate. Succinate semialdehyde + NAD+ + H2O <=> Succinate + NADH + H+ (R00713, EC 1.2.1.16). Catalysed by succinate-semialdehyde dehydrogenase / glutarate-semialdehyde dehydrogenase: MUN89_20830, MUN89_20860.
Succinate semialdehyde => Succinate. Succinate semialdehyde + NADP+ + H2O <=> Succinate + NADPH + H+ (R00714, EC 1.2.1.16, 1.2.1.79). Catalysed by succinate-semialdehyde dehydrogenase / glutarate-semialdehyde dehydrogenase: MUN89_20830, MUN89_20860.
Nicotinate D-ribonucleotide <=> Nicotinate. Nicotinate D-ribonucleotide + Diphosphate + ADP + Orthophosphate <=> Nicotinate + 5-Phospho-alpha-D-ribose 1-diphosphate + ATP + H2O + H+ (R01724, EC 6.3.4.21). Catalysed by nicotinate phosphoribosyltransferase: MUN89_09500.
Nicotinate D-ribonucleotide => Nicotinate D-ribonucleoside. Nicotinate D-ribonucleotide + H2O <=> Nicotinate D-ribonucleoside + Orthophosphate (R03346, EC 3.1.3.5). Catalysed by 2',3'-cyclic-nucleotide 2'-phosphodiesterase / 3'-nucleotidase / 5'-nucleotidase: MUN89_07125.
Nicotinate D-ribonucleoside <=> Nicotinate. Nicotinate D-ribonucleoside + Orthophosphate <=> Nicotinate + alpha-D-Ribose 1-phosphate + H+ (R02295, EC 2.4.2.1). Catalysed by purine-nucleoside phosphorylase: MUN89_11720; purine-nucleoside phosphorylase: deoD (MUN89_09150).
Nicotinamide D-ribonucleotide <=> NAD+. ATP + Nicotinamide D-ribonucleotide <=> Diphosphate + NAD+ (R00137, EC 2.7.7.18). Catalysed by nicotinate-nucleotide adenylyltransferase: MUN89_10615.
NAD+ => NADP+. ATP + NAD+ <=> ADP + NADP+ (R00104, EC 2.7.1.23). Catalysed by NAD+ kinase: MUN89_09630, MUN89_16050.
NAD+ => Nicotinamide. NAD+ + Histone N6-acetyl-L-lysine + H2O <=> Nicotinamide + Histone-L-lysine + O-Acetyl-ADP-ribose + H+ (R10633, EC 2.3.1.286). Catalysed by NAD-dependent protein deacetylase/lipoamidase: MUN89_15170.
NAD+ => Nicotinamide. NAD+ + Protein N6-acetyl-L-lysine + H2O <=> Nicotinamide + Protein lysine + O-Acetyl-ADP-ribose + H+ (R10634, EC 2.3.1.286). Catalysed by NAD-dependent protein deacetylase/lipoamidase: MUN89_15170.
Nicotinamide D-ribonucleotide => Nicotinamide-beta-riboside. Nicotinamide D-ribonucleotide + H2O <=> Nicotinamide-beta-riboside + Orthophosphate (R02323, EC 3.1.3.5). Catalysed by 2',3'-cyclic-nucleotide 2'-phosphodiesterase / 3'-nucleotidase / 5'-nucleotidase: MUN89_07125.
Nicotinamide-beta-riboside <=> Nicotinamide. Nicotinamide-beta-riboside + Orthophosphate <=> Nicotinamide + alpha-D-Ribose 1-phosphate (R02294, EC 2.4.2.1). Catalysed by purine-nucleoside phosphorylase: MUN89_11720; purine-nucleoside phosphorylase: deoD.

The pathway described above: Nicotinate and nicotinamide metabolism - Halobacillus salinarum
KEGG pathway hsan00760
Class: Metabolism > Metabolism of cofactors and vitamins
